Nicotinate and nicotinamide metabolism - Mycobacterium kiyosense
KEGG pathway mky00760
Organism: Mycobacterium kiyosense (Prokaryotes > Bacteria > Actinomycetota > Mycobacterium)
Genes are placed on KEGG's reference pathway by orthology. The organism may not use every step.
Only part of this genome's gene assignments is listed here.
Class: Metabolism > Metabolism of cofactors and vitamins

## NAD biosynthesis, aspartate => quinolinate => NAD (module M00115, complete in this genome)
1) L-Aspartate => Iminoaspartate. L-Aspartate + Oxygen <=> Iminoaspartate + Hydrogen peroxide (R00481, EC 1.4.3.16). Catalysed by L-aspartate oxidase: IWGMT90018_33560.
2) Iminoaspartate => Quinolinate. Quinolinate + 2 H2O + Orthophosphate <=> Iminoaspartate + Glycerone phosphate (R04292, EC 2.5.1.72). Catalysed by quinolinate synthase: IWGMT90018_33570.
3) Quinolinate => Nicotinate D-ribonucleotide. Nicotinate D-ribonucleotide + Diphosphate + CO2 <=> Quinolinate + 5-Phospho-alpha-D-ribose 1-diphosphate (R03348, EC 2.4.2.19). Catalysed by nicotinate-nucleotide pyrophosphorylase (carboxylating): nadC (IWGMT90018_33540).
4) Nicotinate D-ribonucleotide <=> Deamino-NAD+. ATP + Nicotinate D-ribonucleotide <=> Diphosphate + Deamino-NAD+ (R03005, EC 2.7.7.18). Catalysed by nicotinate-nucleotide adenylyltransferase: nadD (IWGMT90018_20550).
5) Deamino-NAD+ => NAD+. ATP + Deamino-NAD+ + L-Glutamine + H2O <=> AMP + Diphosphate + NAD+ + L-Glutamate (R00257, EC 6.3.5.1). Catalysed by NAD+ synthase (glutamine-hydrolysing): nadE (IWGMT90018_20470).

## Further reactions
- Succinate semialdehyde => Succinate. Succinate semialdehyde + NAD+ + H2O <=> Succinate + NADH + H+ (R00713, EC 1.2.1.16). Catalysed by succinate-semialdehyde dehydrogenase / glutarate-semialdehyde dehydrogenase: gabD1 (IWGMT90018_05070), gabD2 (IWGMT90018_31740).
- Succinate semialdehyde => Succinate. Succinate semialdehyde + NADP+ + H2O <=> Succinate + NADPH + H+ (R00714, EC 1.2.1.16, 1.2.1.79). Catalysed by succinate-semialdehyde dehydrogenase / glutarate-semialdehyde dehydrogenase: gabD1, gabD2.
- Nicotinate D-ribonucleotide <=> Nicotinate. Nicotinate D-ribonucleotide + Diphosphate + ADP + Orthophosphate <=> Nicotinate + 5-Phospho-alpha-D-ribose 1-diphosphate + ATP + H2O + H+ (R01724, EC 6.3.4.21). Catalysed by nicotinate phosphoribosyltransferase: pncB1 (IWGMT90018_42440).
- Nicotinate D-ribonucleoside <=> Nicotinate. Nicotinate D-ribonucleoside + Orthophosphate <=> Nicotinate + alpha-D-Ribose 1-phosphate + H+ (R02295, EC 2.4.2.1). Catalysed by purine-nucleoside phosphorylase: punA (IWGMT90018_12640).
- Deamino-NAD+ => Nicotinate D-ribonucleotide. Deamino-NAD+ + H2O <=> AMP + Nicotinate D-ribonucleotide (R03004, EC 3.6.1.9). Catalysed by nucleoside triphosphate diphosphatase: mazG (IWGMT90018_51320).
- Nicotinamide => Nicotinate. Nicotinamide + H2O <=> Nicotinate + Ammonia (R01268, EC 3.5.1.19). Catalysed by nicotinamidase/pyrazinamidase: pncA (IWGMT90018_27650).
- NAD+ => Nicotinamide D-ribonucleotide. NAD+ + H2O <=> AMP + Nicotinamide D-ribonucleotide (R00103, EC 3.6.1.9). Catalysed by nucleoside triphosphate diphosphatase: mazG.
- Nicotinamide D-ribonucleotide <=> NAD+. ATP + Nicotinamide D-ribonucleotide <=> Diphosphate + NAD+ (R00137, EC 2.7.7.18). Catalysed by nicotinate-nucleotide adenylyltransferase: nadD.
- NAD+ <=> NADP+. NADPH + NAD+ <=> NADP+ + NADH (R00112, EC 1.6.1.1). Catalysed by NAD(P) transhydrogenase: sthA (IWGMT90018_38320).
- NAD+ <=> NADP+. NADPH + NAD+ + H+ <=> NADP+ + NADH + H+ (R13176, EC 7.1.1.1). Catalysed by proton-translocating NAD(P)+ transhydrogenase subunit alpha: pntAa (IWGMT90018_03820), pntAB (IWGMT90018_03830); proton-translocating NAD(P)+ transhydrogenase subunit beta: pntB (IWGMT90018_03840).
- Nicotinamide-beta-riboside <=> Nicotinamide. Nicotinamide-beta-riboside + Orthophosphate <=> Nicotinamide + alpha-D-Ribose 1-phosphate (R02294, EC 2.4.2.1). Catalysed by purine-nucleoside phosphorylase: punA.

## Modules complete in this genome
- NAD biosynthesis, aspartate => quinolinate => NAD (M00115)
